# RNA biosynthesis > organelle machinery > RNA polymerase activities > plastid-encoded RNA polymerase (PEP) complex > essential co-factor components > component PAP5/TAC12

Organism: Brassica napus
Source: MapMan bin assignment (PLAZA 5.0)

Genes assigned to this bin (2):
- C04p14140
- A05p11020

Identifier: 15.6.1.2.2.5
Parent bin: RNA biosynthesis > organelle machinery > RNA polymerase activities > plastid-encoded RNA polymerase (PEP) complex > essential co-factor components
